L-proline biosynthesis in Novosphingobium lindaniclasticum LE124

Class: Amino-acid biosynthesis. Proteins placed by automatic annotation (unreviewed entries).

Sub-pathway: L-glutamate 5-semialdehyde from L-glutamate
Step 1 of 2: glutamate 5-kinase (EC 2.7.2.11). Genes: proB (L284_02185, T0I1T4)
  L-glutamate + ATP = L-glutamyl 5-phosphate + ADP [RHEA:14877]
Step 2 of 2: glutamate-5-semialdehyde dehydrogenase (EC 1.2.1.41). Genes: proA (L284_15120, T0HK75)
  L-glutamate 5-semialdehyde + phosphate + NADP(+) = L-glutamyl 5-phosphate + NADPH + H(+) [RHEA:19541]

Sub-pathway: L-proline from L-glutamate 5-semialdehyde
Step 1 of 1: pyrroline-5-carboxylate reductase (EC 1.5.1.2). Genes: proC (L284_02220, T0I4B7)
  L-proline + NAD(+) = (S)-1-pyrroline-5-carboxylate + NADH + 2 H(+) [RHEA:14105]
  L-proline + NADP(+) = (S)-1-pyrroline-5-carboxylate + NADPH + 2 H(+) [RHEA:14109]
